# RNA processing > organelle machinery > RNA modification > C-to-U RNA editing > PPR-type RNA editing factor activities > RNA editing factor (DEK36)

Organism: Trifolium pratense
Source: MapMan bin assignment (PLAZA 5.0)

Genes assigned to this bin (1):
- TPR.G27730

Identifier: 16.11.3.3.4.36
Parent bin: RNA processing > organelle machinery > RNA modification > C-to-U RNA editing > PPR-type RNA editing factor activities
